Organism: Flavobacterium piscinae. Proteins placed by automatic annotation (unreviewed entries).

Other members. Genes: lspA (EQG68_04860, A0A4Q1KVU2)

Pathway: lipoprotein biosynthesis (signal peptide cleavage) (protein modification) in Flavobacterium piscinae.
